Regulon: Pavir.5KG667800 targets
Species: Panicum virgatum
Database: PlantRegMap

Genes with the motif in their promoter (907):
Pavir.5NG620700, Pavir.7KG354500, Pavir.9KG185000, Pavir.9NG397000, Pavir.3KG203600, Pavir.5NG491100, Pavir.6NG050900, Pavir.4KG245500, Pavir.9KG184900, Pavir.J707200, Pavir.8NG238900, Pavir.3KG362800, Pavir.3KG034200, Pavir.2KG104700, Pavir.6KG198800, Pavir.5KG448400, Pavir.7KG234200, Pavir.8KG089800, Pavir.5KG533400, Pavir.J206800, Pavir.5KG416000, Pavir.2KG190000, Pavir.6KG362800, Pavir.5NG636100, Pavir.9NG153900,
Pavir.8NG051000, Pavir.7KG353200, Pavir.7KG196500, Pavir.6NG094900, Pavir.6NG007200, Pavir.3KG123400, Pavir.7NG096000, Pavir.9NG531200, Pavir.9NG825400, Pavir.J547400, Pavir.5KG697500, Pavir.9NG364400, Pavir.8KG082500, Pavir.1KG099200, Pavir.4KG171100, Pavir.2NG399300, Pavir.6KG348900, Pavir.2NG361700, Pavir.8KG275300, Pavir.9KG223900, Pavir.5KG768500, Pavir.9NG788200, Pavir.4KG143700, Pavir.2KG208700, Pavir.5NG452800,
Pavir.J067600, Pavir.2KG424900, Pavir.5NG370900, Pavir.9NG259300, Pavir.5KG072800, Pavir.J408300, Pavir.8KG379600, Pavir.9KG495800, Pavir.9KG576800, Pavir.8KG301600, Pavir.6NG015800, Pavir.2KG554100, Pavir.8KG109100, Pavir.9NG528200, Pavir.2NG398600, Pavir.6NG168200, Pavir.8NG251500, Pavir.4KG159400, Pavir.2KG261400, Pavir.3NG245400, Pavir.1KG263200, Pavir.1NG177100, Pavir.5NG423900, Pavir.7NG152500, Pavir.1KG260100,
Pavir.5NG518300, Pavir.9KG174800, Pavir.2NG333900, Pavir.6NG224500, Pavir.2NG246900, Pavir.5KG309800, Pavir.6KG323700, Pavir.6KG240500, Pavir.5KG210800, Pavir.J058000, Pavir.6KG267700, Pavir.7KG199600, Pavir.5NG142500, Pavir.9NG082400, Pavir.3KG521100, Pavir.9KG325200, Pavir.2NG622700, Pavir.9KG419600, Pavir.7KG076200, Pavir.1NG344100, Pavir.1KG519200, Pavir.4KG364500, Pavir.J723300, Pavir.9NG755900, Pavir.J299400,
Pavir.1KG431000, Pavir.2KG177100, Pavir.6NG020800, Pavir.9KG200400, Pavir.9NG462100, Pavir.6KG310200, Pavir.7KG196000, Pavir.5NG282200, Pavir.9NG660700, Pavir.8KG392300, Pavir.3KG062000, Pavir.9NG803000, Pavir.7NG114400, Pavir.6NG064800, Pavir.7NG418300, Pavir.3KG445300, Pavir.3KG242900, Pavir.2KG226300, Pavir.8KG207800, Pavir.7NG015500, Pavir.9KG157000, Pavir.9NG726400, Pavir.3KG415000, Pavir.1NG108900, Pavir.5KG129800,
Pavir.9KG275500, Pavir.2KG554200, Pavir.1NG305700, Pavir.5KG432900, Pavir.2KG045900, Pavir.2NG087500, Pavir.3KG158000, Pavir.3KG131600, Pavir.5KG505900, Pavir.4KG259700, Pavir.J116900, Pavir.9KG123200, Pavir.3KG057200, Pavir.6KG187000, Pavir.5KG141100, Pavir.4NG235000, Pavir.9NG637000, Pavir.9NG056100, Pavir.J456100, Pavir.1NG483900, Pavir.9KG604700, Pavir.5KG456400, Pavir.3NG021200, Pavir.4NG055500, Pavir.2NG477400,
Pavir.3NG067400, Pavir.5NG437800, Pavir.9NG745000, Pavir.4KG364300, Pavir.1KG489900, Pavir.1NG203500, Pavir.6KG180100, Pavir.3NG297400, Pavir.1NG249700, Pavir.9NG660800, Pavir.5NG107200, Pavir.7KG337900, Pavir.5KG449200, Pavir.4NG283900, Pavir.4KG321600, Pavir.1NG274600, Pavir.8NG331600, Pavir.9NG821700, Pavir.3NG288400, Pavir.J543300, Pavir.1NG103800, Pavir.2KG191800, Pavir.5NG108900, Pavir.2KG561000, Pavir.5NG567200,
Pavir.9KG276300, Pavir.1NG105100, Pavir.9KG379500, Pavir.6KG405000, Pavir.9KG584400, Pavir.6KG127900, Pavir.3NG150700, Pavir.5KG226100, Pavir.9KG336000, Pavir.4NG135200, Pavir.7KG024600, Pavir.7NG028500, Pavir.5NG376800, Pavir.3NG029300, Pavir.1NG089700, Pavir.2NG507000, Pavir.3KG281900, Pavir.7NG191200, Pavir.1NG043700, Pavir.1NG469900, Pavir.7NG148400, Pavir.9KG174500, Pavir.1NG506200, Pavir.1NG171700, Pavir.9NG516900,
Pavir.8KG312100, Pavir.1NG534400, Pavir.5KG166900, Pavir.5KG491200, Pavir.3KG510700, Pavir.2NG373200, Pavir.8NG251600, Pavir.4KG336100, Pavir.2NG347700, Pavir.5KG601800, Pavir.2NG504100, Pavir.J218700, Pavir.4NG165800, Pavir.5KG604800, Pavir.3KG360000, Pavir.2KG100200, Pavir.4KG292400, Pavir.6KG259400, Pavir.7KG257000, Pavir.6NG239900, Pavir.2KG102300, Pavir.4NG238600, Pavir.8KG349300, Pavir.4KG352200, Pavir.3KG252700,
Pavir.2NG405700, Pavir.5NG543300, Pavir.7KG322600, Pavir.3KG181700, Pavir.2KG529700, Pavir.4KG298600, Pavir.2NG166600, Pavir.9NG565100, Pavir.4KG177300, Pavir.7KG410200, Pavir.5NG218100, Pavir.3KG219600, Pavir.1NG465100, Pavir.4NG091700, Pavir.8KG192800, Pavir.7NG238100, Pavir.9KG242500, Pavir.J251500, Pavir.6KG094500, Pavir.8KG108400, Pavir.9KG435200, Pavir.9NG075600, Pavir.J478600, Pavir.2KG001100, Pavir.3KG302600,
Pavir.9NG173100, Pavir.9NG777300, Pavir.5NG039200, Pavir.1NG141600, Pavir.9NG103200, Pavir.2KG430800, Pavir.5KG495900, Pavir.5KG531700, Pavir.6NG042300, Pavir.4KG265600, Pavir.6KG180900, Pavir.8NG029600, Pavir.1NG225800, Pavir.9NG721300, Pavir.3NG190700, Pavir.5KG070600, Pavir.1NG457100, Pavir.5NG518900, Pavir.9KG608400, Pavir.7KG089400, Pavir.1NG479200, Pavir.5KG583800, Pavir.5NG498800, Pavir.9KG163400, Pavir.2NG093000,
Pavir.4NG123400, Pavir.3NG121500, Pavir.6NG101000, Pavir.2KG050900, Pavir.4KG239400, Pavir.5KG714100, Pavir.J042600, Pavir.4NG085600, Pavir.3KG573300, Pavir.5NG434000, Pavir.1KG278000, Pavir.6KG311000, Pavir.7NG149300, Pavir.J517100, Pavir.5KG221400, Pavir.9KG482300, Pavir.5NG605500, Pavir.7NG150700, Pavir.J234500, Pavir.1KG158800, Pavir.5NG562900, Pavir.4NG093400, Pavir.9NG636200, Pavir.9KG014600, Pavir.2NG158100,
Pavir.3NG211800, Pavir.9NG134700, Pavir.8NG059100, Pavir.1KG121700, Pavir.1KG497400, Pavir.4NG125200, Pavir.3NG216600, Pavir.5KG387700, Pavir.5NG112100, Pavir.1NG479300, Pavir.6KG059000, Pavir.2KG353900, Pavir.4KG260200, Pavir.J316000, Pavir.1KG294600, Pavir.5NG521800, Pavir.4NG329900, Pavir.2KG390900, Pavir.9KG393000, Pavir.8KG274300, Pavir.3KG278700, Pavir.9KG266300, Pavir.2NG269600, Pavir.3NG142400, Pavir.9NG160000,
Pavir.5KG405000, Pavir.2KG371100, Pavir.1KG260300, Pavir.3KG088000, Pavir.3NG212000, Pavir.J703100, Pavir.9NG520800, Pavir.1KG375500, Pavir.9NG644700, Pavir.8NG068200, Pavir.2NG557900, Pavir.3KG091500, Pavir.2NG651000, Pavir.5KG058400, Pavir.1KG201500, Pavir.9KG024300, Pavir.5NG421900, Pavir.1NG071700, Pavir.2NG194400, Pavir.5KG776100, Pavir.9KG567000, Pavir.9NG757300, Pavir.2KG433900, Pavir.5KG365900, Pavir.1KG260200,
Pavir.3KG182800, Pavir.2KG173900, Pavir.8NG078000, Pavir.3KG260600, Pavir.J026200, Pavir.3KG470500, Pavir.5KG310900, Pavir.6NG239800, Pavir.2KG589100, Pavir.8KG074500, Pavir.8KG122000, Pavir.6KG243500, Pavir.3KG521800, Pavir.4NG212200, Pavir.4KG345400, Pavir.6NG093600, Pavir.6NG152100, Pavir.2KG565400, Pavir.1NG143600, Pavir.1NG021400, Pavir.4NG337200, Pavir.5NG142000, Pavir.4NG299800, Pavir.9KG076200, Pavir.3NG102100,
Pavir.6KG397400, Pavir.9NG802000, Pavir.8NG176000, Pavir.5KG714000, Pavir.2NG365100, Pavir.2KG595300, Pavir.7KG095100, Pavir.9NG383400, Pavir.5NG081400, Pavir.7NG150800, Pavir.5KG020800, Pavir.9NG206700, Pavir.6KG118100, Pavir.5NG434800, Pavir.2KG307400, Pavir.4KG239800, Pavir.4NG314100, Pavir.4KG255800, Pavir.1KG465400, Pavir.1KG198800, Pavir.5NG161700, Pavir.3KG188100, Pavir.9NG810700, Pavir.5KG406000, Pavir.1KG030900,
Pavir.4KG033700, Pavir.8KG154900, Pavir.7NG385200, Pavir.5NG139100, Pavir.5KG097700, Pavir.5KG481300, Pavir.5KG287500, Pavir.9NG331700, Pavir.6KG222400, Pavir.4NG089700, Pavir.8NG010500, Pavir.8KG144700, Pavir.6NG091800, Pavir.9KG245100, Pavir.7NG372200, Pavir.9NG619600, Pavir.6KG303100, Pavir.9NG259900, Pavir.3KG230300, Pavir.9KG224500, Pavir.7NG128400, Pavir.9KG479400, Pavir.9NG732100, Pavir.2NG026000, Pavir.2NG504000,
Pavir.2NG141900, Pavir.6KG318500, Pavir.2KG143000, Pavir.7KG379500, Pavir.9NG581400, Pavir.J062300, Pavir.7KG359300, Pavir.5NG488100, Pavir.8NG312400, Pavir.9NG576200, Pavir.5NG285100, Pavir.5KG710100, Pavir.9NG618900, Pavir.7KG428400, Pavir.9NG331800, Pavir.2NG512900, Pavir.3NG093000, Pavir.5NG240800, Pavir.2NG598800, Pavir.5NG276000, Pavir.9NG489500, Pavir.5NG374100, Pavir.3KG374900, Pavir.5NG045100, Pavir.2NG132500,
Pavir.6NG246400, Pavir.2NG090900, Pavir.4KG184100, Pavir.5NG072400, Pavir.2KG238600, Pavir.2KG103800, Pavir.J158100, Pavir.J231200, Pavir.1KG393100, Pavir.1NG035100, Pavir.3KG571200, Pavir.8KG287800, Pavir.9NG089300, Pavir.7NG043000, Pavir.1NG481200, Pavir.J593200, Pavir.5NG478500, Pavir.3KG527600, Pavir.2KG513600, Pavir.J243700, Pavir.7NG294400, Pavir.2NG415800, Pavir.3NG270300, Pavir.J190800, Pavir.5NG379300,
Pavir.3KG480000, Pavir.8NG311200, Pavir.1NG428100, Pavir.9KG633100, Pavir.2NG072000, Pavir.5KG603300, Pavir.3KG286700, Pavir.4KG025500, Pavir.2KG360600, Pavir.7NG273100, Pavir.9NG726500, Pavir.9NG579300, Pavir.5NG573200, Pavir.8NG264900, Pavir.1NG422700, Pavir.5NG289300, Pavir.2NG151400, Pavir.4NG264300, Pavir.3KG319500, Pavir.8NG231500, Pavir.5KG058300, Pavir.8KG217800, Pavir.7KG228300, Pavir.8NG139800, Pavir.2NG473100,
Pavir.5KG299800, Pavir.9NG183900, Pavir.5KG297700, Pavir.6KG195300, Pavir.3KG135600, Pavir.2KG291300, Pavir.4NG162600, Pavir.7KG409500, Pavir.8NG202000, Pavir.9NG563300, Pavir.7KG298200, Pavir.1NG003200, Pavir.9NG095400, Pavir.1KG210600, Pavir.J590500, Pavir.5KG075800, Pavir.5NG537900, Pavir.9KG596000, Pavir.1KG283300, Pavir.4NG273700, Pavir.5NG385700, Pavir.6KG044200, Pavir.2NG624400, Pavir.5KG736200, Pavir.6KG214300,
Pavir.6KG262700, Pavir.1KG159600, Pavir.5KG768100, Pavir.9NG042900, Pavir.3KG156600, Pavir.2KG267200, Pavir.9NG465900, Pavir.1KG242400, Pavir.2KG359500, Pavir.5NG424500, Pavir.4KG081800, Pavir.6KG295900, Pavir.4NG006900, Pavir.5KG472600, Pavir.3KG203700, Pavir.3KG547100, Pavir.5KG683900, Pavir.7KG096200, Pavir.1NG053400, Pavir.1NG355100, Pavir.9NG166800, Pavir.8KG235800, Pavir.5NG644700, Pavir.3KG027800, Pavir.4KG182200,
Pavir.9NG553700, Pavir.J260400, Pavir.6NG342500, Pavir.7KG271700, Pavir.4KG150400, Pavir.9KG364800, Pavir.7NG391000, Pavir.5KG450000, Pavir.5NG019000, Pavir.2KG213300, Pavir.9NG224500, Pavir.J539900, Pavir.4KG321100, Pavir.9KG070600, Pavir.7KG315800, Pavir.5KG635200, Pavir.1KG024300, Pavir.2NG348500, Pavir.4KG343900, Pavir.2NG357300, Pavir.4KG268900, Pavir.7NG287300, Pavir.5KG611900, Pavir.J036000, Pavir.3KG459300,
Pavir.3KG083700, Pavir.4KG242700, Pavir.4KG305800, Pavir.9NG479500, Pavir.5KG229000, Pavir.9NG497700, Pavir.2NG114300, Pavir.6KG167200, Pavir.5NG605400, Pavir.9NG636100, Pavir.6NG358500, Pavir.1KG431200, Pavir.1KG269000, Pavir.5NG606800, Pavir.9NG615400, Pavir.1KG033800, Pavir.3KG359800, Pavir.1KG549000, Pavir.4KG168300, Pavir.2NG126800, Pavir.8KG379700, Pavir.6KG236200, Pavir.1KG448100, Pavir.7KG408300, Pavir.2KG542300,
Pavir.4KG008600, Pavir.J597300, Pavir.1KG384800, Pavir.6NG218300, Pavir.9KG490400, Pavir.9NG363900, Pavir.9NG747100, Pavir.7NG022200, Pavir.1NG497500, Pavir.4KG269000, Pavir.5KG534600, Pavir.4NG124400, Pavir.3NG328500, Pavir.4KG151000, Pavir.4NG242500, Pavir.6KG375400, Pavir.5NG391600, Pavir.1NG143200, Pavir.6KG246700, Pavir.7NG067900, Pavir.2NG496600, Pavir.6KG297200, Pavir.4KG057400, Pavir.2NG061700, Pavir.5KG254200,
Pavir.6KG284600, Pavir.3KG360200, Pavir.2NG147900, Pavir.3NG048600, Pavir.2KG172400, Pavir.2NG092400, Pavir.9KG649400, Pavir.7NG146600, Pavir.5NG214000, Pavir.1KG162100, Pavir.J674000, Pavir.1NG024100, Pavir.8NG231800, Pavir.1NG054300, Pavir.2NG590700, Pavir.6KG231500, Pavir.2NG506900, Pavir.6KG293700, Pavir.9NG213900, Pavir.1NG287900, Pavir.1NG079700, Pavir.2NG181100, Pavir.5NG260400, Pavir.1KG005500, Pavir.9KG582000,
Pavir.2NG154900, Pavir.2NG459800, Pavir.5KG714700, Pavir.3KG125900, Pavir.4NG005300, Pavir.3KG359700, Pavir.7NG290400, Pavir.7KG121100, Pavir.1KG512300, Pavir.5NG012400, Pavir.5KG516900, Pavir.2KG131800, Pavir.5NG525000, Pavir.2KG114600, Pavir.J247900, Pavir.7NG082100, Pavir.9KG441200, Pavir.9NG433000, Pavir.5NG181400, Pavir.2NG343400, Pavir.5NG479400, Pavir.5KG649700, Pavir.1KG194800, Pavir.3NG066900, Pavir.4KG319700,
Pavir.J556700, Pavir.7KG182400, Pavir.J655000, Pavir.2KG572400, Pavir.9KG453400, Pavir.1NG087200, Pavir.5KG226000, Pavir.4KG249700, Pavir.5NG508000, Pavir.1KG192900, Pavir.5KG763100, Pavir.1KG327300, Pavir.8NG313200, Pavir.8KG110100, Pavir.2NG166500, Pavir.J230800, Pavir.6KG214400, Pavir.4KG031500, Pavir.8NG065500, Pavir.5KG322400, Pavir.2KG131500, Pavir.2KG310700, Pavir.9NG124400, Pavir.2KG335500, Pavir.6NG015900,
Pavir.2KG109300, Pavir.5KG059600, Pavir.2KG198800, Pavir.7NG220600, Pavir.9KG610000, Pavir.6KG226500, Pavir.7KG183900, Pavir.7NG344500, Pavir.3KG236700, Pavir.4NG010900, Pavir.4NG168500, Pavir.9KG298600, Pavir.7KG265400, Pavir.4NG101800, Pavir.8KG111600, Pavir.9KG283600, Pavir.J612600, Pavir.4NG209800, Pavir.7NG231600, Pavir.8NG212800, Pavir.4KG242600, Pavir.2NG348800, Pavir.5NG563300, Pavir.3KG312500, Pavir.5KG280000,
Pavir.J737600, Pavir.9NG172700, Pavir.5KG056800, Pavir.J458900, Pavir.5KG191100, Pavir.2KG581400, Pavir.1NG485500, Pavir.2NG223800, Pavir.1KG038600, Pavir.J745200, Pavir.5NG411400, Pavir.2KG092800, Pavir.3NG048500, Pavir.6KG366500, Pavir.4NG081300, Pavir.2NG112800, Pavir.1NG452700, Pavir.8KG238800, Pavir.1KG506400, Pavir.8KG218200, Pavir.3NG092700, Pavir.2KG255200, Pavir.9NG248700, Pavir.6KG052300, Pavir.J390800,
Pavir.2NG046600, Pavir.9KG201800, Pavir.7KG150000, Pavir.1NG089900, Pavir.9NG371300, Pavir.J745400, Pavir.5NG509200, Pavir.7NG335600, Pavir.4NG040000, Pavir.6KG127800, Pavir.4KG118700, Pavir.1NG426500, Pavir.5KG365800, Pavir.3KG561500, Pavir.6NG367000, Pavir.9NG011500, Pavir.9KG242600, Pavir.7KG262900, Pavir.5NG481400, Pavir.4KG197500, Pavir.2NG214400, Pavir.9KG058000, Pavir.7NG308700, Pavir.5KG049700, Pavir.6KG173600,
Pavir.8NG156300, Pavir.6KG034600, Pavir.2KG112100, Pavir.5KG522300, Pavir.5KG277500, Pavir.5NG011300, Pavir.2KG052100, Pavir.6NG127300, Pavir.8KG187400, Pavir.4KG144000, Pavir.4NG267200, Pavir.6NG006200, Pavir.3NG016400, Pavir.3KG031600, Pavir.1KG462600, Pavir.6KG166100, Pavir.4NG268100, Pavir.4KG281500, Pavir.1NG194100, Pavir.9NG023500, Pavir.9KG250900, Pavir.5KG469200, Pavir.7NG030200, Pavir.5NG591700, Pavir.1NG314400,
Pavir.1NG534500, Pavir.1NG023800, Pavir.4KG376400, Pavir.4KG136400, Pavir.6KG310500, Pavir.1NG245500, Pavir.7KG237500, Pavir.1KG182000, Pavir.5NG427800, Pavir.5KG633600, Pavir.3KG525800, Pavir.2NG650700, Pavir.9KG163500, Pavir.3NG284300, Pavir.6NG291300, Pavir.7KG383200, Pavir.2NG489400, Pavir.5NG200300, Pavir.6NG142800, Pavir.2KG303100, Pavir.5KG371000, Pavir.8NG186400, Pavir.3NG056900, Pavir.9NG022000, Pavir.8NG019000,
Pavir.1KG448800, Pavir.5NG225700, Pavir.6NG352900, Pavir.J212800, Pavir.7NG239000, Pavir.3KG537100, Pavir.2KG322600, Pavir.5NG523500, Pavir.2KG153700, Pavir.2KG306600, Pavir.9NG436400, Pavir.9KG164200, Pavir.5KG156900, Pavir.2NG487300, Pavir.9NG582000, Pavir.7NG435800, Pavir.6KG405100, Pavir.9NG625800, Pavir.1NG030900, Pavir.1KG259900, Pavir.2NG021900, Pavir.9NG375800, Pavir.3KG436600, Pavir.6KG114300, Pavir.1KG199900,
Pavir.4NG235500, Pavir.1NG337700, Pavir.J125700, Pavir.3NG029200, Pavir.3KG052100, Pavir.9KG225300, Pavir.8KG056400, Pavir.4KG222900, Pavir.8KG147800, Pavir.4KG198000, Pavir.1KG038700, Pavir.7KG431200, Pavir.5NG290600, Pavir.7KG278400, Pavir.7KG304000, Pavir.9KG478700, Pavir.2KG034600, Pavir.8KG049000, Pavir.5KG119700, Pavir.J633500, Pavir.8KG391600, Pavir.J160100, Pavir.4NG121900, Pavir.J084400, Pavir.7NG394300,
Pavir.7NG084600, Pavir.7KG176600, Pavir.4NG315800, Pavir.1NG014400, Pavir.2NG492000, Pavir.5NG461800, Pavir.8NG251900, Pavir.3KG527400, Pavir.5KG616800, Pavir.9NG336900, Pavir.4KG186600, Pavir.5NG426900, Pavir.7KG407800, Pavir.5KG135500, Pavir.4NG194700, Pavir.6NG132200, Pavir.3KG284600, Pavir.8NG031200, Pavir.4NG169500, Pavir.5KG147600, Pavir.1KG070900, Pavir.J723200, Pavir.5NG644100, Pavir.J089300, Pavir.9KG497400,
Pavir.6NG241300, Pavir.5KG203300, Pavir.7NG435000, Pavir.2NG158200, Pavir.9NG058400, Pavir.2KG241500, Pavir.9KG236500
